Pathway: Ascorbate and aldarate metabolism - Frateuria aurantia
KEGG pathway fau00053
Organism: Frateuria aurantia (Prokaryotes > Bacteria > other Gammaproteobacteria > Frateuria)
Derived from the reference map by orthology, which does not show that the pathway is active here.
Class: Metabolism > Carbohydrate metabolism

## UDP-GlcA/GalA biosynthesis, UDP-Glc => UDP-GlcA => UDP-GalA (module M00999, complete in this genome)
Step 1: UDP-glucose => UDP-glucuronate. UDP-glucose + H2O + 2 NAD+ <=> UDP-glucuronate + 2 NADH + 2 H+ (R00286, EC 1.1.1.22). Catalysed by UDPglucose 6-dehydrogenase: Fraau_2507.
Step 2: UDP-glucuronate <=> UDP-D-galacturonate (R01385, EC 5.1.3.6). Catalysed by UDP-glucuronate 4-epimerase: Fraau_2452.

## Further reactions
* L-Gulonate <=> L-Gulono-1,4-lactone. L-Gulono-1,4-lactone + H2O <=> L-Gulonate (R02933, EC 3.1.1.17). Catalysed by gluconolactonase: Fraau_2492.
* D-Glucuronolactone <=> D-Glucarate. D-Glucuronolactone + NAD+ + 2 H2O <=> D-Glucarate + NADH + H+ (R02957, EC 1.2.1.3). Catalysed by aldehyde dehydrogenase (NAD+): Fraau_1946.
* D-Glucarate <=> 5-Dehydro-4-deoxy-D-glucarate. D-Glucarate <=> 5-Dehydro-4-deoxy-D-glucarate + H2O (R02752, EC 4.2.1.40). Catalysed by glucarate dehydratase: Fraau_1627.
* 5-Dehydro-4-deoxy-D-glucarate <=> 2,5-Dioxopentanoate. 5-Dehydro-4-deoxy-D-glucarate <=> 2,5-Dioxopentanoate + H2O + CO2 (R02279, EC 4.2.1.41). Catalysed by 5-dehydro-4-deoxyglucarate dehydratase: Fraau_1630.
* 2,5-Dioxopentanoate <=> 2-Oxoglutarate. 2,5-Dioxopentanoate + NADP+ + H2O <=> 2-Oxoglutarate + NADPH + H+ (R00264, EC 1.2.1.26, 1.2.1.3). Catalysed by aldehyde dehydrogenase (NAD+): Fraau_1946; 2,5-dioxopentanoate dehydrogenase: Fraau_1367, Fraau_1629.
* D-Glucarate <=> 2-Dehydro-3-deoxy-D-glucarate. D-Glucarate <=> 2-Dehydro-3-deoxy-D-glucarate + H2O (R08056, EC 4.2.1.40). Catalysed by glucarate dehydratase: Fraau_1627.

## Modules complete in this genome
* UDP-GlcA/GalA biosynthesis, UDP-Glc => UDP-GlcA => UDP-GalA (M00999)
